Organism: Pan paniscus
Source: Rat Genome Database Pathway Ontology annotations
Evidence codes: ISO sequence orthology

Genes annotated directly: ISO from SMPDB (20):
- SUCLG2 (succinate-CoA ligase GDP-forming subunit beta)
- SUCLG1 (succinate-CoA ligase GDP/ADP-forming subunit alpha)
- MPC1 (mitochondrial pyruvate carrier 1)
- SDHC (succinate dehydrogenase complex subunit C)
- PDHB
- OGDH (oxoglutarate dehydrogenase)
- IDH3B (isocitrate dehydrogenase (NAD(+)) 3 non-catalytic subunit beta)
- DLAT (dihydrolipoamide S-acetyltransferase)
- IDH3G (isocitrate dehydrogenase (NAD(+)) 3 non-catalytic subunit gamma)
- DLST (dihydrolipoamide S-succinyltransferase)
- CS (citrate synthase)
- DLD (dihydrolipoamide dehydrogenase)
- MDH2 (malate dehydrogenase 2)
- SDHB (succinate dehydrogenase complex iron sulfur subunit B)
- FH (fumarate hydratase)
- IDH3A (isocitrate dehydrogenase (NAD(+)) 3 catalytic subunit alpha)
- ACO2 (aconitase 2)
- SDHA (succinate dehydrogenase complex flavoprotein subunit A)
- PDHA1
- PC (pyruvate carboxylase)

Pathway: pyruvate dehydrogenase E2 deficiency pathway
Identifier: PW:0001754
Parent terms: is a pyruvate decarboxylase deficiency pathway
